EMBL GEMs Succinispira mobilis DSM 6222: Murein Biosynthesis
Organism: Succinispira mobilis DSM 6222
4 reactions and 4 genes.
The model file names no subsystems; reactions are grouped by the subsystem or pathway that their identifiers have in BiGG, VMH, KEGG or MetaCyc, so a group may be only a fragment of its pathway.

reaction | equation | compartment | EC | gene rule | PMID
ACNPLYS: N-Acetylneuraminate pyruvate-lyase | N-Acetyl-D-mannosamine + H2O + Phosphoenolpyruvate -> N-Acetylneuraminate + Phosphate | cytosol | 2.5.1.56 | WP_019880557.1 | -
MPTG: Murein polymerizing transglycosylase | 2 Undecaprenyl-diphospho-N-acetylmuramoyl-(N-acetylglucosamine)-L-ala-D-glu-meso-2,6-diaminopimeloyl-D-ala-D-ala [cytosol] -> 2 H+ [cytosol] + 2 Undecaprenyl diphosphate [cytosol] + Two linked disacharide pentapeptide murein units (uncrosslinked, middle of chain) [periplasm] | several | - | WP_019878505.1 or WP_019880302.1 | -
MCTP1Bpp: Murein crosslinking transpeptidase 1B:(A2pm->A2pm) (periplasm) | Two linked disacharide pentapeptide murein units (uncrosslinked, middle of chain) -> D-Alanyl-D-alanine + Two disacharide linked murein units, pentapeptide corsslinked tripeptide (A2pm->A2pm) (middle of chain) | periplasm | - | WP_019879143.1 | -
MLDCP3App: Murein L,D-carboxypeptidase (murein5px3p) (periplasm) | H2O + Two disacharide linked murein units, pentapeptide corsslinked tripeptide (A2pm->A2pm) (middle of chain) -> D-Alanyl-D-alanine + Two disacharide linked murein units, tripeptide crosslinked tripeptide (A2pm->A2pm) (middle of chain) | periplasm | 3.4.17.13 | - | -